A KEGG organism pathway
Organism: Pseudoalteromonas marina (Prokaryotes > Bacteria > other Gammaproteobacteria > Pseudoalteromonas)
The steps and any description are KEGG's general ones. This genome's genes are matched to them by orthology.

## Reaction sequence 1
(1) Chorismate <=> 4-Hydroxybenzoate. 4-Hydroxybenzoate + Pyruvate <=> Chorismate (R01302, EC 4.1.3.40). Catalysed by chorismate lyase: CPA52_03640.
(2) 4-Hydroxybenzoate + all-trans-Polyprenyl diphosphate => 4-Hydroxy-3-polyprenylbenzoate. all-trans-Polyprenyl diphosphate + 4-Hydroxybenzoate <=> 4-Hydroxy-3-polyprenylbenzoate + Diphosphate (R05000, EC 2.5.1.39). Catalysed by 4-hydroxybenzoate polyprenyltransferase: ubiA (CPA52_03645).
(3) 4-Hydroxy-3-polyprenylbenzoate => 2-Polyprenylphenol. 2-Polyprenylphenol + CO2 <=> 4-Hydroxy-3-polyprenylbenzoate (R04985, EC 4.1.1.98). Catalysed by 4-hydroxy-3-polyprenylbenzoate decarboxylase: CPA52_00625; flavin prenyltransferase: CPA52_03710.
(4) 2-Polyprenylphenol => 2-Polyprenyl-6-hydroxyphenol. 2-Polyprenylphenol + NADPH + H+ + Oxygen <=> 2-Polyprenyl-6-hydroxyphenol + NADP+ + H2O (R08768, EC 1.14.13.240). Catalysed by 2-polyprenylphenol 6-hydroxylase: CPA52_03030.
(5) 2-Polyprenyl-6-hydroxyphenol => 2-Polyprenyl-6-methoxyphenol. 2-Polyprenyl-6-hydroxyphenol + S-Adenosyl-L-methionine <=> 2-Polyprenyl-6-methoxyphenol + S-Adenosyl-L-homocysteine (R08769, EC 2.1.1.222). Catalysed by 2-polyprenyl-6-hydroxyphenyl methylase / 3-demethylubiquinone-9 3-methyltransferase: CPA52_07640.
(6) 2-Polyprenyl-6-methoxyphenol => 2-Methoxy-6-all-trans-polyprenyl-1,4-benzoquinol. 2-Polyprenyl-6-methoxyphenol + Oxygen <=> 2-Methoxy-6-all-trans-polyprenyl-1,4-benzoquinol + H2O (R12658, EC 1.14.13.-). Catalysed by 2-octaprenyl-6-methoxyphenol hydroxylase: CPA52_03025.
(7) 2-Methoxy-6-all-trans-polyprenyl-1,4-benzoquinol => 5-Methoxy-2-methyl-3-(all-trans-polyprenyl)benzene-1,4-diol. S-Adenosyl-L-methionine + 2-Methoxy-6-all-trans-polyprenyl-1,4-benzoquinol <=> S-Adenosyl-L-homocysteine + 5-Methoxy-2-methyl-3-(all-trans-polyprenyl)benzene-1,4-diol (R09737, EC 2.1.1.201). Catalysed by demethylmenaquinone methyltransferase / 2-methoxy-6-polyprenyl-1,4-benzoquinol methylase: CPA52_15585.
(8) 5-Methoxy-2-methyl-3-(all-trans-polyprenyl)benzene-1,4-diol => 3-Demethylubiquinol. 5-Methoxy-2-methyl-3-(all-trans-polyprenyl)benzene-1,4-diol + Reduced acceptor + Oxygen <=> 3-Demethylubiquinol + Acceptor + H2O (R12067, EC 1.14.99.60). Catalysed by 3-demethoxyubiquinol 3-hydroxylase: CPA52_10835.
(9) 3-Demethylubiquinol => Ubiquinol. S-Adenosyl-L-methionine + 3-Demethylubiquinol <=> S-Adenosyl-L-homocysteine + Ubiquinol (R12657, EC 2.1.1.64). Catalysed by 2-polyprenyl-6-hydroxyphenyl methylase / 3-demethylubiquinone-9 3-methyltransferase: CPA52_07640.

## Further reactions
- 1,4-Dihydroxy-2-naphthoyl-CoA => 1,4-Dihydroxy-2-naphthoate. 1,4-Dihydroxy-2-naphthoyl-CoA + H2O <=> 1,4-Dihydroxy-2-naphthoate + CoA (R07262, EC 3.1.2.28). Catalysed by 1,4-dihydroxy-2-naphthoyl-CoA hydrolase: CPA52_15340.
- Demethylmenaquinol => Menaquinol. Demethylmenaquinol + S-Adenosyl-L-methionine <=> Menaquinol + S-Adenosyl-L-homocysteine (R09736, EC 2.1.1.163). Catalysed by demethylmenaquinone methyltransferase / 2-methoxy-6-polyprenyl-1,4-benzoquinol methylase: CPA52_15585.
- Phylloquinone => Phylloquinol. Phylloquinone + NADH + H+ <=> Phylloquinol + NAD+ (R03816, EC 1.6.5.2). Catalysed by NAD(P)H dehydrogenase (quinone): CPA52_10150.
- Links 2-Polyprenyl-3-methyl-6-methoxy-1,4-benzoquinone and 2-Polyprenyl-3-methyl-5-hydroxy-6-methoxy-1,4-benzoquinone. 2-Polyprenyl-3-methyl-6-methoxy-1,4-benzoquinone + Reduced acceptor + Oxygen <=> 2-Polyprenyl-3-methyl-5-hydroxy-6-methoxy-1,4-benzoquinone + Acceptor + H2O (R08775, EC 1.14.13.-). Catalysed by 3-demethoxyubiquinol 3-hydroxylase: CPA52_10835.
- Menaquinone => Menaquinol. Menaquinone + H+ + NADH <=> Menaquinol + NAD+ (R02964, EC 1.6.5.2). Catalysed by NAD(P)H dehydrogenase (quinone): CPA52_10150.
- 3-(4-Hydroxyphenyl)pyruvate => Homogentisate. 3-(4-Hydroxyphenyl)pyruvate + Oxygen <=> Homogentisate + CO2 (R02521, EC 1.13.11.27). Catalysed by 4-hydroxyphenylpyruvate dioxygenase: hppD (CPA52_04445).
- 2-Polyprenyl-6-methoxyphenol + Oxygen <=> 2-Polyprenyl-6-methoxy-1,4-benzoquinone + H2O (R08773, EC 1.14.13.-). Catalysed by 2-octaprenyl-6-methoxyphenol hydroxylase: CPA52_03025.
- 2-Polyprenyl-6-methoxy-1,4-benzoquinone + S-Adenosyl-L-methionine <=> 2-Polyprenyl-3-methyl-6-methoxy-1,4-benzoquinone + S-Adenosyl-L-homocysteine (R08774). Catalysed by demethylmenaquinone methyltransferase / 2-methoxy-6-polyprenyl-1,4-benzoquinol methylase: CPA52_15585.

Name of this pathway: Ubiquinone and other terpenoid-quinone biosynthesis - Pseudoalteromonas marina
KEGG pathway pmaa00130
Class: Metabolism > Metabolism of cofactors and vitamins

Ubiquinone (UQ), also called coenzyme Q, and plastoquinone (PQ) are electron carriers in oxidative phosphorylation and photosynthesis, respectively. The quinoid nucleus of ubiquinone is derived from the shikimate pathway; 4-hydroxybenzoate is directly formed from chorismate in bacteria, while it can be formed from either chorismate or tyrosine in yeast. The following biosynthesis of terpenoid moiety involves reactions of prenylation, decarboxylation, and three hydroxylations alternating with three methylations. The order of these reactions are somewhat different between bacteria and yeast. Phylloquinone (vitamin K1), menaquinone (vitamin K2), and tocopherol (vitamin E) are fat-soluble vitamins. Phylloquinone is a compound present in all photosynthetic plants serving as a cofactor for photosystem I-mediated electron transport. Menaquinone is an obligatory component of the electron-transfer pathway in bacteria.

## Modules complete in this genome
- Ubiquinone biosynthesis, prokaryotes, chorismate (+ polyprenyl-PP) => ubiquinol (M00117)
